Pathway: Nitrogen metabolism - Ischnura elegans (blue-tailed damselfly)
KEGG pathway iel00910
Organism: Ischnura elegans (blue-tailed damselfly) (Eukaryotes > Animals > Insects > other Insecta)
The steps and any description are KEGG's general ones. This genome's genes are matched to them by orthology.
Class: Metabolism > Energy metabolism

The biological process of the nitrogen cycle is a complex interplay among different microorganisms catalyzing different reactions, where nitrogen is found in various oxidation states ranging from +5 in nitrate to -3 in ammonia. The core nitrogen cycle involves four reduction pathways and two oxidation pathways. Nitrogen fixation is the process of reducing atmospheric molecular nitrogen to ammonia, a biologically useful reduced form incorporated into amino acids and other vital compounds. The ability of fixing atmospheric nitrogen by the nitrogenase enzyme complex is present in restricted prokaryotes (diazotrophs). The other reduction pathways are assimilatory nitrate reduction and dissimilatory nitrate reduction both for conversion to ammonia, and denitrification. Denitrification is a respiration in which nitrate or nitrite is reduced as a terminal electron acceptor under low oxygen or anoxic conditions, producing gaseous nitrogen compounds (N2, NO and N2O) to the atmosphere. The two oxidation pathways are nitrification and anaerobic ammonium oxidation (anammox). Nitrification is the oxidation of ammonia (NH3) with oxygen into nitrite followed by the oxidation of nitrite into nitrate. The first step is performed by ammonia-oxidizing microorganisms (e.g., Nitrosomonas and Nitrosococcus) and the second step by nitrite-oxidizing microorganisms (e.g., Nitrobacter). Anammox is a biochemical process of oxidizing ammonium (NH4+) into dinitrogen gas (N2) using nitrite as an electron acceptor. It occurs in the anammoxosome, a membrane bound compartment inside the cytoplasm, of anammox bacteria (e.g., Planctomycetes).

Reactions:
Ammonia => L-Glutamine. ATP + L-Glutamate + Ammonia <=> ADP + Orthophosphate + L-Glutamine (R00253, EC 6.3.1.2). Catalysed by glutamine synthetase: Gs2 (124157239).
L-Glutamate <=> Ammonia. L-Glutamate + NAD+ + H2O <=> 2-Oxoglutarate + Ammonia + NADH + H+ (R00243, EC 1.4.1.3). Catalysed by glutamate dehydrogenase (NAD(P)+): Gdh (124170587), LOC124160832 (124160832).
L-Glutamate <=> Ammonia. L-Glutamate + NADP+ + H2O <=> 2-Oxoglutarate + Ammonia + NADPH + H+ (R00248, EC 1.4.1.3). Catalysed by glutamate dehydrogenase (NAD(P)+): Gdh, LOC124160832.
L-Glutamine => L-Glutamate. 2 L-Glutamate + NAD+ <=> L-Glutamine + 2-Oxoglutarate + NADH + H+ (R00093, EC 1.4.1.14). Catalysed by glutamate synthase (NADH): LOC124160182 (124160182).
CO2 => HCO3-. HCO3- + H+ <=> CO2 + H2O (R10092, EC 4.2.1.1). Catalysed by carbonic anhydrase: 124155069, 124168588, 124168624, 124153492; carbonic anhydrase: CAHbeta (124160799); carbonic anhydrase 2: 124168341, 124168562; carbonic anhydrase 4: LOC124157594 (124157594), LOC124159252 (124159252), LOC124159698 (124159698).
